DTDP-L-rhamnose biosynthesis in Shimia abyssi

Class: Carbohydrate biosynthesis. Proteins placed by automatic annotation (unreviewed entries).

Member: dTDP-4-dehydrorhamnose 3,5-epimerase (EC 5.1.3.13). Genes: CLV88_11674 (A0A2P8F7E8)
  dTDP-4-dehydro-6-deoxy-alpha-D-glucose = dTDP-4-dehydro-beta-L-rhamnose [RHEA:16969]
Member: dTDP-4-dehydrorhamnose reductase (EC 1.1.1.133). Genes: CLV88_11676 (A0A2P8F7D1)
  dTDP-beta-L-rhamnose + NADP(+) = dTDP-4-dehydro-beta-L-rhamnose + NADPH + H(+) [RHEA:21796]
